TCA cycle in Fundicoccus culcitae DM20194951

Genome GCF_024661895.1 (Bacilli); 4 of 16 orthologous groups present.

- SucD, Succinyl-CoA synthetase, alpha subunit (COG0074; EC 6.2.1.5): NRE15_RS06620 (WP_313794804.1, 1006 aa)
- SdhA, Succinate dehydrogenase, flavoprotein subunit (COG1053; EC 1.3.5.1): NRE15_RS03775 (WP_313794285.1, 767 aa), NRE15_RS03860 (WP_313794301.1, 649 aa), NRE15_RS05725 (WP_313794636.1, 694 aa), NRE15_RS07185 (WP_313794911.1, 642 aa), NRE15_RS10660 (WP_313792863.1, 628 aa)
- Mdh, Malate dehydrogenase (COG0039; EC 1.1.1.37): NRE15_RS08115 (WP_313792391.1, 322 aa)
- AllD, Malate dehydrogenase (COG2055; EC 1.1.1.37): NRE15_RS06645 (WP_313794809.1, 355 aa)
Not found in this genome: GltA (COG0372), AcnA (COG1048), AcnB (COG1049), Icd (COG0538), IcdM (COG2838), LeuB (COG0473), SucA (COG0567), SucC (COG0045), SdhB/FrdB (COG0479), TtdA (COG1951), FumA (COG1838), FumC (COG0114)
